RNA biosynthesis > RNA polymerase II-dependent transcription > transcription termination > R-loop removal > ribonuclease (RNH1)
Chlamydomonas reinhardtii, MapMan bin assignment (PLAZA 5.0)

Identifier: 15.3.6.2.2
Parent bin: RNA biosynthesis > RNA polymerase II-dependent transcription > transcription termination > R-loop removal

Genes assigned to this bin (1):
- CHLRE_06g272550v5 (uncharacterized protein)
